Glycolysis in Mycolicibacterium obuense

Class: Carbohydrate degradation. Proteins placed by automatic annotation (unreviewed entries).

Sub-pathway: D-glyceraldehyde 3-phosphate and glycerone phosphate from D-glucose
Step 2 of 4: glucose-6-phosphate isomerase (EC 5.3.1.9). Genes: pgi (WN67_18215, A0A0M2JVC9), pgi (WN67_14500, A0A0M2K2Y6)
  alpha-D-glucose 6-phosphate = beta-D-fructose 6-phosphate [RHEA:11816]
Step 3 of 4: 6-phosphofructokinase (EC 2.7.1.11); tagatose-6-phosphate kinase (EC 2.7.1.144). Genes: pfkA (WN67_07415, A0A0J6VDT3)
  beta-D-fructose 6-phosphate + ATP = beta-D-fructose 1,6-bisphosphate + ADP + H(+) [RHEA:16109]
  D-tagatofuranose 6-phosphate + ATP = D-tagatofuranose 1,6-bisphosphate + ADP + H(+) [RHEA:12420]
Step 4 of 4: fructose-bisphosphate aldolase (EC 4.1.2.13). Genes: WN67_19790 (A0A0J6YIC2)
  beta-D-fructose 1,6-bisphosphate = D-glyceraldehyde 3-phosphate + dihydroxyacetone phosphate [RHEA:14729]

Sub-pathway: D-glyceraldehyde 3-phosphate from glycerone phosphate
Step 1 of 1: triose-phosphate isomerase (EC 5.3.1.1). Genes: tpiA (WN67_04740, A0A0J6WFP8)
  D-glyceraldehyde 3-phosphate = dihydroxyacetone phosphate [RHEA:18585]

Sub-pathway: pyruvate from D-glyceraldehyde 3-phosphate
Step 2 of 5: phosphoglycerate kinase (EC 2.7.2.3). Genes: pgk (WN67_04735, A0A0M2K7X1)
  (2R)-3-phosphoglycerate + ATP = (2R)-3-phospho-glyceroyl phosphate + ADP [RHEA:14801]
Step 3 of 5: phosphoglycerate mutase (2,3-diphosphoglycerate-dependent) (EC 5.4.2.11); phosphoglycerate mutase (2,3-diphosphoglycerate-independent) (EC 5.4.2.12). Genes: gpmA (WN67_20935, A0A0J6W2W4)
  (2R)-2-phosphoglycerate = (2R)-3-phosphoglycerate [RHEA:15901]
Step 4 of 5: phosphopyruvate hydratase (EC 4.2.1.11). Genes: eno (WN67_11185, A0A0J6W1L3)
  (2R)-2-phosphoglycerate = phosphoenolpyruvate + H2O [RHEA:10164]
Step 5 of 5: pyruvate kinase (EC 2.7.1.40). Genes: WN67_27460 (A0A0M2JW16)
  pyruvate + ATP = phosphoenolpyruvate + ADP + H(+) [RHEA:18157]

Not placed at a step:
Other members. Genes: WN67_28365 (A0A0M2JNW5), WN67_11745 (A0A0M2JXF8)
